# Neuroactive ligand signaling - Lodderomyces beijingensis
KEGG pathway lbg04082
Organism: Lodderomyces beijingensis (Eukaryotes > Fungi > Ascomycetes > Pichiomycetes)
The steps and any description are KEGG's general ones. This genome's genes are matched to them by orthology.
Class: Environmental Information Processing > Signaling molecules and interaction

Genes:
PKC1 (92208743): (RefSeq) uncharacterized protein [K02677; EC 2.7.11.13]
